Protein homeostasis > ubiquitin-proteasome system > 26S proteasome > 20S core particle
Spirodela polyrhiza, MapMan bin assignment (PLAZA 5.0)

Identifier: 19.2.5.1
Parent bin: Protein homeostasis > ubiquitin-proteasome system > 26S proteasome
Child terms with annotated genes: Protein homeostasis > ubiquitin-proteasome system > 26S proteasome > 20S core particle > alpha-type components (8); Protein homeostasis > ubiquitin-proteasome system > 26S proteasome > 20S core particle > beta-type components (8)

Protein homeostasis > ubiquitin-proteasome system > 26S proteasome > 20S core particle > alpha-type components (8):
- Spipo0G0030500
- Spipo10G0000300
- Spipo11G0050100
- Spipo16G0019400
- Spipo20G0006700
- Spipo22G0042800
- Spipo27G0006300
- Spipo8G0071600

Protein homeostasis > ubiquitin-proteasome system > 26S proteasome > 20S core particle > beta-type components (8):
- Spipo0G0178200
- Spipo12G0043700
- Spipo24G0027500
- Spipo9G0001200
- Spipo32G0003500
- Spipo5G0000800
- Spipo4G0009300
- Spipo9G0055000
